Oxidative phosphorylation in Acyrthosiphon pisum

Class: Energy metabolism. Proteins placed by automatic annotation (unreviewed entries).

Member: cytochrome-c oxidase (EC 7.1.1.9). Genes: coi (A8CEW4), COX1 (Q09LT1), COI (Q9T3Y8)
  4 Fe(II)-[cytochrome c] + O2 + 8 H(+)(in) = 4 Fe(III)-[cytochrome c] + 2 H2O + 4 H(+)(out) [RHEA:11436]
Other members. Genes: ACYPI007006 (C4WS87), ACYPI000138 (C4WT80), 100158698 (A0A8R1TEH2), 100166105 (A0A8R1XFP8)
